A KEGG organism pathway
Organism: Pectobacterium versatile (Prokaryotes > Bacteria > Enterobacteria > Pectobacterium)
Genes are placed on KEGG's reference pathway by orthology. The organism may not use every step.

[Genes]
sbcB (OA04_25100): exonuclease I [K01141; EC 3.1.11.1]
ligB (OA04_00470): DNA ligase (NAD(+)) [K01972; EC 6.5.1.2]
ligA (OA04_36720): NAD-dependent DNA ligase LigA [K01972; EC 6.5.1.2]
dnaE (OA04_11020): DNA polymerase III subunit alpha [K02337; EC 2.7.7.7]
dnaN (OA04_45250): DNA polymerase III subunit beta [K02338; EC 2.7.7.7]
holC (OA04_04540): DNA polymerase III subunit chi [K02339; EC 2.7.7.7]
holA (OA04_13610): DNA polymerase III subunit delta [K02340; EC 2.7.7.7]
holB (OA04_17470): DNA polymerase III subunit delta' [K02341; EC 2.7.7.7]
dnaQ (OA04_34290): DNA polymerase III subunit epsilon [K02342; EC 2.7.7.7]
dnaX (OA04_12250): DNA polymerase III subunits gamma and tau [K02343; EC 2.7.7.7]
holD (OA04_07090): DNA polymerase III subunit psi [K02344; EC 2.7.7.7]
holE (OA04_24240): DNA polymerase III subunit theta [K02345; EC 2.7.7.7]
ssb (OA04_37640): single-stranded DNA-binding protein [K03111]
mutS (OA04_11100): DNA mismatch repair protein MutS [K03555]
mutL (OA04_39820): DNA mismatch repair protein MutL [K03572]
mutH (OA04_10340): DNA mismatch repair protein MutH [K03573]
xseA (OA04_32900): exodeoxyribonuclease VII large subunit [K03601; EC 3.1.11.6]
xseB (OA04_11800): exodeoxyribonuclease VII small subunit [K03602; EC 3.1.11.6]
uvrD (OA04_42350): DNA-dependent helicase II [K03657; EC 5.6.2.4]
dam (OA04_41410): DNA adenine methylase [K06223; EC 2.1.1.72]
recJ (OA04_07460): single-stranded-DNA-specific exonuclease [K07462; EC 3.1.-.-]

Name of this pathway: Mismatch repair - Pectobacterium versatile
KEGG pathway pvz03430
Class: Genetic Information Processing > Replication and repair
